Glycine biosynthesis in Cyclobacterium xiamenense

Class: Amino-acid biosynthesis. Proteins placed by automatic annotation (unreviewed entries).

Sub-pathway: glycine from L-serine
Step 1 of 1: glycine hydroxymethyltransferase (EC 2.1.2.1). Genes: glyA (SAMN05192553_103263, A0A1H6XU59)
  (6R)-5,10-methylene-5,6,7,8-tetrahydrofolate + glycine + H2O = (6S)-5,6,7,8-tetrahydrofolate + L-serine [RHEA:15481]
